A KEGG organism pathway
Organism: Pseudohalocynthiibacter aestuariivivens (Prokaryotes > Bacteria > Alphaproteobacteria > Pseudohalocynthiibacter)
Projected from a reference pathway through KEGG orthologs, so not all of it need apply to this organism.

[Reactions]
- Phosphatidate => CDP-diacylglycerol. CTP + Phosphatidate <=> Diphosphate + CDP-diacylglycerol (R01799, EC 2.7.7.41). Catalysed by phosphatidate cytidylyltransferase: G5B38_01785.
- sn-Glycerol 3-phosphate <=> Glycerone phosphate. sn-Glycerol 3-phosphate + NAD+ <=> Glycerone phosphate + NADH + H+ (R00842, EC 1.1.1.94). Catalysed by glycerol-3-phosphate dehydrogenase (NAD(P)+): G5B38_07600.
- 1-Acyl-sn-glycerol 3-phosphate => Phosphatidate. Phosphatidate + CoA <=> 1-Acyl-sn-glycerol 3-phosphate + Acyl-CoA (R02241, EC 2.3.1.51). Catalysed by 1-acyl-sn-glycerol-3-phosphate acyltransferase: G5B38_15385.
- sn-Glycerol 3-phosphate <=> Glycerone phosphate. sn-Glycerol 3-phosphate + NADP+ <=> Glycerone phosphate + NADPH + H+ (R00844, EC 1.1.1.94). Catalysed by glycerol-3-phosphate dehydrogenase (NAD(P)+): G5B38_07600.
- sn-Glycerol 3-phosphate <=> Glycerone phosphate. sn-Glycerol 3-phosphate + FAD <=> Glycerone phosphate + FADH2 (R00848, EC 1.1.5.3). Catalysed by glycerol-3-phosphate dehydrogenase: glpD (G5B38_07545).
- sn-Glycerol 3-phosphate => 1-Acyl-sn-glycerol 3-phosphate. sn-Glycerol 3-phosphate + Acyl-CoA <=> 1-Acyl-sn-glycerol 3-phosphate + CoA (R00851, EC 2.3.1.15). Catalysed by glycerol-3-phosphate O-acyltransferase: G5B38_14075.
- sn-Glycerol 3-phosphate => 1-Acyl-sn-glycerol 3-phosphate. Acyl phosphate + sn-Glycerol 3-phosphate <=> 1-Acyl-sn-glycerol 3-phosphate + Orthophosphate (R12241, EC 2.3.1.275). Catalysed by acyl phosphate:glycerol-3-phosphate acyltransferase: plsY (G5B38_13210).
- CDP-diacylglycerol => Phosphatidylglycerophosphate. CDP-diacylglycerol + sn-Glycerol 3-phosphate <=> CMP + Phosphatidylglycerophosphate (R01801, EC 2.7.8.5). Catalysed by CDP-diacylglycerol---glycerol-3-phosphate 3-phosphatidyltransferase: pgsA (G5B38_08995).
- CDP-diacylglycerol => Phosphatidylcholine. CDP-diacylglycerol + Choline <=> CMP + Phosphatidylcholine (R05794, EC 2.7.8.24). Catalysed by phosphatidylcholine synthase: G5B38_15020.

[Other genes on the map]
- G5B38_18045: alpha/beta hydrolase [K01048; EC 3.1.1.5]
- G5B38_02120: phosphatidylglycerophosphatase

The pathway described above: Glycerophospholipid metabolism - Pseudohalocynthiibacter aestuariivivens
KEGG pathway paed00564
Class: Metabolism > Lipid metabolism
